Organism: Geosporobacter ferrireducens. Proteins placed by automatic annotation (unreviewed entries).

Sub-pathway: 2-dehydro-3-deoxy-D-gluconate from pectin
Step 4 of 5: 5-dehydro-4-deoxy-D-glucuronate isomerase (EC 5.3.1.17). Genes: kduI (Gferi_14645, A0A1D8GIG5), kduI (Gferi_22855, A0A1D8GML1)
  5-dehydro-4-deoxy-D-glucuronate = 3-deoxy-D-glycero-2,5-hexodiulosonate [RHEA:23896]

Pathway: pectin degradation (glycan metabolism) in Geosporobacter ferrireducens.
